A KEGG organism pathway
Organism: Oceanicola sp. D3 (Prokaryotes > Bacteria > Alphaproteobacteria > Oceanicola)
The steps and any description are KEGG's general ones. This genome's genes are matched to them by orthology.
Only part of this genome's gene assignments is listed here.

Reaction sequence 1
1. L-Glutamate => L-Glutamyl 5-phosphate. ATP + L-Glutamate <=> ADP + L-Glutamyl 5-phosphate (R00239, EC 2.7.2.11). Catalysed by glutamate 5-kinase: FHY55_09730.
2. L-Glutamyl 5-phosphate => L-Glutamate 5-semialdehyde. L-Glutamate 5-semialdehyde + Orthophosphate + NADP+ <=> L-Glutamyl 5-phosphate + NADPH + H+ (R03313, EC 1.2.1.41). Catalysed by glutamate-5-semialdehyde dehydrogenase: FHY55_10400.
3. L-Glutamate 5-semialdehyde <=> (S)-1-Pyrroline-5-carboxylate. L-Glutamate 5-semialdehyde <=> (S)-1-Pyrroline-5-carboxylate + H2O (R03314). Non-enzymatic.
4. (S)-1-Pyrroline-5-carboxylate <=> L-Proline. L-Proline + NADP+ <=> (S)-1-Pyrroline-5-carboxylate + NADPH + H+ (R01251, EC 1.5.1.2). Catalysed by pyrroline-5-carboxylate reductase: FHY55_06255, FHY55_17260.

Reaction sequence 2
1. L-Proline => (S)-1-Pyrroline-5-carboxylate. L-Proline + Quinone <=> (S)-1-Pyrroline-5-carboxylate + Hydroquinone (R01253, EC 1.5.5.2). Catalysed by RHH-type transcriptional regulator, proline utilization regulon repressor / proline dehydrogenase / delta 1-pyrroline-5-carboxylate dehydrogenase: FHY55_06810.
2. (S)-1-Pyrroline-5-carboxylate <=> L-Glutamate 5-semialdehyde. L-Glutamate 5-semialdehyde <=> (S)-1-Pyrroline-5-carboxylate + H2O (R03314). Non-enzymatic.
3. L-Glutamate 5-semialdehyde => L-Glutamate. L-Glutamate 5-semialdehyde + NADP+ + H2O <=> L-Glutamate + NADPH + H+ (R13148, EC 1.2.1.88). Catalysed by RHH-type transcriptional regulator, proline utilization regulon repressor / proline dehydrogenase / delta 1-pyrroline-5-carboxylate dehydrogenase: FHY55_06810.

Reaction sequence 3 (genes listed for only part of it)
1. L-Arginine => Agmatine. L-Arginine <=> Agmatine + CO2 (R00566, EC 4.1.1.19). Catalysed by arginine decarboxylase: speA (FHY55_00920).
2. Agmatine => Putrescine. Agmatine + H2O <=> Putrescine + Urea (R01157, EC 3.5.3.11). Catalysed by agmatinase: speB (FHY55_08975).
3. New starting compound: S-Adenosyl-L-methionine => S-Adenosylmethioninamine. Reaction R00178.
4. S-Adenosylmethioninamine + Putrescine => Spermidine. Reaction R01920.

Further reactions
* N4-Acetylaminobutanal => 4-Acetamidobutanoate. N4-Acetylaminobutanal + NAD+ + H2O <=> 4-Acetamidobutanoate + NADH + H+ (R05050, EC 1.2.1.3). Catalysed by aldehyde dehydrogenase (NAD+): FHY55_06050, FHY55_16375.
* gamma-L-Glutamylputrescine => gamma-Glutamyl-gamma-aminobutyraldehyde. gamma-L-Glutamylputrescine + H2O + Oxygen <=> gamma-Glutamyl-gamma-aminobutyraldehyde + Ammonia + Hydrogen peroxide (R07415, EC 1.4.3.-). Catalysed by gamma-glutamylputrescine oxidase: FHY55_15650.
* (S)-1-Pyrroline-5-carboxylate <=> L-Proline. L-Proline + NAD+ <=> (S)-1-Pyrroline-5-carboxylate + NADH + H+ (R01248, EC 1.5.1.2). Catalysed by pyrroline-5-carboxylate reductase: FHY55_06255, FHY55_17260.
* L-Ornithine => Putrescine. L-Ornithine <=> Putrescine + CO2 (R00670, EC 4.1.1.17). Catalysed by ornithine decarboxylase: FHY55_08515.
* 4-Guanidinobutanamide => 4-Guanidinobutanoate. 4-Guanidinobutanamide + H2O <=> 4-Guanidinobutanoate + Ammonia (R03180, EC 3.5.1.4). Catalysed by amidase: FHY55_08175, FHY55_15885.
* 4-Aminobutyraldehyde => 4-Aminobutanoate. 4-Aminobutyraldehyde + NADP+ + H2O <=> 4-Aminobutanoate + NADPH + H+ (R01986, EC 1.2.1.3). Catalysed by aldehyde dehydrogenase (NAD+): FHY55_06050, FHY55_16375.
* 4-Aminobutyraldehyde => 4-Aminobutanoate. 4-Aminobutyraldehyde + NAD+ + H2O <=> 4-Aminobutanoate + NADH + H+ (R02549, EC 1.2.1.3). Catalysed by aldehyde dehydrogenase (NAD+): FHY55_06050, FHY55_16375.
* Creatine => Urea + Sarcosine. Creatine + H2O <=> Sarcosine + Urea (R01566, EC 3.5.3.3). Catalysed by creatinase: FHY55_04750.
* L-Glutamate 5-semialdehyde => L-Glutamate. L-Glutamate 5-semialdehyde + NAD+ + H2O <=> L-Glutamate + NADH + H+ (R00245, EC 1.2.1.88). Catalysed by RHH-type transcriptional regulator, proline utilization regulon repressor / proline dehydrogenase / delta 1-pyrroline-5-carboxylate dehydrogenase: FHY55_06810.
* (S)-1-Pyrroline-5-carboxylate => L-Glutamate. (S)-1-Pyrroline-5-carboxylate + NAD+ + 2 H2O <=> L-Glutamate + NADH + H+ (R00707, EC 1.2.1.88). Catalysed by RHH-type transcriptional regulator, proline utilization regulon repressor / proline dehydrogenase / delta 1-pyrroline-5-carboxylate dehydrogenase: FHY55_06810.
* L-1-Pyrroline-3-hydroxy-5-carboxylate => Hydroxyproline. Hydroxyproline + NAD+ <=> L-1-Pyrroline-3-hydroxy-5-carboxylate + NADH + H+ (R03291, EC 1.5.1.2). Catalysed by pyrroline-5-carboxylate reductase: FHY55_06255, FHY55_17260.
* L-1-Pyrroline-3-hydroxy-5-carboxylate => Hydroxyproline. Hydroxyproline + NADP+ <=> L-1-Pyrroline-3-hydroxy-5-carboxylate + NADPH + H+ (R03293, EC 1.5.1.2). Catalysed by pyrroline-5-carboxylate reductase: FHY55_06255, FHY55_17260.
* L-4-Hydroxyglutamate semialdehyde => L-erythro-4-Hydroxyglutamate. L-erythro-4-Hydroxyglutamate + NADH + H+ <=> L-4-Hydroxyglutamate semialdehyde + NAD+ + H2O (R05051, EC 1.2.1.88). Catalysed by RHH-type transcriptional regulator, proline utilization regulon repressor / proline dehydrogenase / delta 1-pyrroline-5-carboxylate dehydrogenase: FHY55_06810.
* L-erythro-4-Hydroxyglutamate => (4R)-4-Hydroxy-2-oxoglutarate. L-erythro-4-Hydroxyglutamate + 2-Oxoglutarate <=> (4R)-4-Hydroxy-2-oxoglutarate + L-Glutamate (R05052, EC 2.6.1.1). Catalysed by aspartate aminotransferase: FHY55_07175; aspartate aminotransferase: FHY55_03835.
* L-erythro-4-Hydroxyglutamate => (4R)-4-Hydroxy-2-oxoglutarate. D-Aspartate + (4R)-4-Hydroxy-2-oxoglutarate <=> Oxaloacetate + L-erythro-4-Hydroxyglutamate (R05053, EC 2.6.1.21). Catalysed by D-alanine transaminase: FHY55_17980.
* L-1-Pyrroline-3-hydroxy-5-carboxylate => L-erythro-4-Hydroxyglutamate. L-1-Pyrroline-3-hydroxy-5-carboxylate + NAD+ + 2 H2O <=> L-erythro-4-Hydroxyglutamate + NADH + H+ (R04444, EC 1.2.1.88). Catalysed by RHH-type transcriptional regulator, proline utilization regulon repressor / proline dehydrogenase / delta 1-pyrroline-5-carboxylate dehydrogenase: FHY55_06810.
* L-1-Pyrroline-3-hydroxy-5-carboxylate => L-erythro-4-Hydroxyglutamate. L-1-Pyrroline-3-hydroxy-5-carboxylate + NADP+ + 2 H2O <=> L-erythro-4-Hydroxyglutamate + NADPH + H+ (R04445, EC 1.2.1.88). Catalysed by RHH-type transcriptional regulator, proline utilization regulon repressor / proline dehydrogenase / delta 1-pyrroline-5-carboxylate dehydrogenase: FHY55_06810.
* Peptide => L-Proline. Peptide + H2O <=> L-Proline + Peptide (R00135, EC 3.4.11.5). Catalysed by proline iminopeptidase: pip (FHY55_01295).

Name of this pathway: Arginine and proline metabolism - Oceanicola sp. D3
KEGG pathway ocd00330
Class: Metabolism > Amino acid metabolism

Modules complete in this genome
* Proline biosynthesis, glutamate => proline (M00015)
* Proline degradation, proline => glutamate (M00970)
